Leukotriene B4 biosynthesis in Centropus bengalensis

Class: Lipid metabolism. Proteins placed by automatic annotation (unreviewed entries).

Member: leukotriene-A4 hydrolase (EC 3.3.2.6). Genes: Lta4h (CENBEN_R11731, A0A852LLU4)
  leukotriene A4 + H2O = leukotriene B4 [RHEA:22324]
